MapMan bin: Amino acid metabolism > biosynthesis > pyruvate family > pyruvate-derived amino acids > acetolactate synthase complex > catalytic subunit
Species: Asparagus officinalis
Database: MapMan bin assignment (PLAZA 5.0)
Identifier: 4.1.3.2.1.1
Parent bin: Amino acid metabolism > biosynthesis > pyruvate family > pyruvate-derived amino acids > acetolactate synthase complex

Genes assigned to this bin (3):
- evm.TU.AsparagusV1_02.1172.V1.1
- evm.TU.AsparagusV1_05.1868.V1.1
- evm.TU.AsparagusV1_06.1269.V1.1
